Organism: Dongibacter bovis. Proteins placed by automatic annotation (unreviewed entries).

Sub-pathway: L-glutamate 5-semialdehyde from L-glutamate
Step 1 of 2: glutamate 5-kinase (EC 2.7.2.11). Genes: proB (HF878_04455, A0A848BBU1)
  L-glutamate + ATP = L-glutamyl 5-phosphate + ADP [RHEA:14877]
Step 2 of 2: glutamate-5-semialdehyde dehydrogenase (EC 1.2.1.41). Genes: proA (HF878_04450, A0A848B5G8)
  L-glutamate 5-semialdehyde + phosphate + NADP(+) = L-glutamyl 5-phosphate + NADPH + H(+) [RHEA:19541]

Sub-pathway: L-proline from L-glutamate 5-semialdehyde
Step 1 of 1: pyrroline-5-carboxylate reductase (EC 1.5.1.2). Genes: proC (HF878_01620, A0A848BA17)
  L-proline + NAD(+) = (S)-1-pyrroline-5-carboxylate + NADH + 2 H(+) [RHEA:14105]
  L-proline + NADP(+) = (S)-1-pyrroline-5-carboxylate + NADPH + 2 H(+) [RHEA:14109]

Pathway: L-proline biosynthesis (amino-acid biosynthesis) in Dongibacter bovis.
